Galactose metabolism in Zosterops hypoxanthus

Class: Carbohydrate metabolism. Proteins placed by automatic annotation (unreviewed entries).

Member: aldose 1-epimerase (EC 5.1.3.3). Genes: Galm (ZOSHYP_R02088, A0A7L2KH54)
  alpha-D-glucose = beta-D-glucose [RHEA:10264]
  alpha-D-galactose = beta-D-galactose [RHEA:28675]
Member: UDP-glucose--hexose-1-phosphate uridylyltransferase (EC 2.7.7.12). Genes: Galt (ZOSHYP_R04115, A0A7L2L5V2)
  alpha-D-galactose 1-phosphate + UDP-alpha-D-glucose = alpha-D-glucose 1-phosphate + UDP-alpha-D-galactose [RHEA:13989]
Member: UDP-glucose 4-epimerase (EC 5.1.3.2); UDP-N-acetylglucosamine 4-epimerase (EC 5.1.3.7). Genes: Gale (ZOSHYP_R09245, A0A7L2KF81)
  UDP-alpha-D-glucose = UDP-alpha-D-galactose [RHEA:22168]
  UDP-N-acetyl-alpha-D-glucosamine = UDP-N-acetyl-alpha-D-galactosamine [RHEA:20517]
